# Solute transport > channels > chloride anion channel (VCCN)

Organism: Utricularia gibba
Source: MapMan bin assignment (PLAZA 5.0)

Genes assigned to this bin (1):
- unitig_8.g3394

Identifier: 24.3.8
Parent bin: Solute transport > channels
